Nicotinate and nicotinamide metabolism in Muribaculaceae bacterium sp7 (metagenomic species pangenome msp_0608)
Subsystem of Gut microbiome atlas model msp_0608, a genome-scale metabolic model of Muribaculaceae bacterium sp7 (metagenomic species pangenome msp_0608). It holds 14 reactions.
The model file names no subsystems; reactions are grouped by the subsystem or pathway that their identifiers have in BiGG, VMH, KEGG or MetaCyc, so a group may be only a fragment of its pathway.

- H2O + NAD → AMP + Nicotinamide ribonucleotide in the cytosol. NAD+ phosphohydrolase (EC 3.6.1.22, 3.6.1.9), no gene assigned.
- ATP + Nicotinamide ribonucleotide ⇌ NAD + PPi in the cytosol. ATP:nicotinamide-nucleotide adenylyltransferase (EC 2.7.7.1, 2.7.7.18), no gene assigned.
- H2O + Nicotinamide ribonucleotide → NH3 + Nicotinate ribonucleotide in the cytosol. Nicotinamide-D-ribonucleotide amidohydrolase (EC 3.5.1.42), no gene assigned.
- ATP + Nicotinate ribonucleotide ⇌ PPi + Deamido-NAD in the cytosol. ATP:nicotinamide-nucleotide adenylyltransferase (EC 2.7.7.1, 2.7.7.18), no gene assigned.
- H2O + ATP + L-Glutamine + Deamido-NAD → NAD + PPi + AMP + L-Glutamate in the cytosol. Deamido-NAD+:L-glutamine amido-ligase (AMP-forming) (EC 6.3.5.1), no gene assigned.
- H2O + Deamido-NAD → AMP + Nicotinate ribonucleotide in the cytosol. Deamino-NAD+ nucleotidohydrolase (EC 3.6.1.9, 3.6.1.22), no gene assigned.
- H2O + Nicotinate ribonucleotide → Phosphate + H+ + Nicotinate D-ribonucleoside in the cytosol. Nicotinate D-ribonucleotide phosphohydrolase (EC 3.1.3.5), no gene assigned.
- Phosphate + Nicotinate D-ribonucleoside ⇌ Niacin + Ribose 1-phosphate in the cytosol. Nicotinate D-ribonucleoside:orthophosphate ribosyltransferase (EC 2.4.2.1), no gene assigned.
- Phosphate + N-Ribosylnicotinamide ⇌ Nicotinamide + Ribose 1-phosphate in the cytosol. N-Ribosylnicotinamide:orthophosphate ribosyltransferase (EC 2.4.2.1), no gene assigned.
- CO2 + PPi + Nicotinate ribonucleotide ⇌ 2 H+ + PRPP + Quinolinate in the cytosol. Nicotinate-nucleotide:pyrophosphate phosphoribosyltransferase (EC 2.4.2.19), no gene assigned.
- H2O + Nicotinamide ribonucleotide → Phosphate + H+ + N-Ribosylnicotinamide in the cytosol. Nicotinamide ribonucleotide phosphohydrolase (EC 3.1.3.5), no gene assigned.
- ATP + NAD → NADP + ADP in the cytosol. ATP:NAD+ 2'-phosphotransferase (EC 2.7.1.23), no gene assigned.
- O2 + L-Aspartate → H2O2 + H+ + Iminoaspartate in the cytosol. L-aspartate oxidase (EC 1.4.3.16), no gene assigned.
- Glycerone-phosphate + Iminoaspartate → 2 H2O + Phosphate + H+ + Quinolinate in the cytosol. quinolinate synthase (EC 2.5.1.72), no gene assigned.